A KEGG organism pathway
Organism: Actinomadura graeca (Prokaryotes > Bacteria > Actinomycetota > Actinomadura)
Derived from the reference map by orthology, which does not show that the pathway is active here.
Only part of this genome's gene assignments is listed here.

Genes
* ligA (AGRA3207_006192): DNA ligase (NAD+) [K01972; EC 6.5.1.2]
* ligA (AGRA3207_007777): DNA ligase (NAD+) [K01972; EC 6.5.1.2]
* polA (AGRA3207_006961): DNA polymerase I [K02335; EC 2.7.7.7]
* AGRA3207_005955: ATP-dependent DNA helicase UvrD2 [K03657; EC 5.6.2.4]
* uvrA (AGRA3207_000652): excinuclease ABC subunit A [K03701]
* uvrB (AGRA3207_006973): excinuclease ABC subunit B [K03702]
* uvrC (AGRA3207_000648): excinuclease ABC subunit C [K03703]
* mfd (AGRA3207_005690): transcription-repair coupling factor (superfamily II helicase) [K03723; EC 5.6.2.4]

Name of this pathway: Nucleotide excision repair - Actinomadura graeca
KEGG pathway agra03420
Class: Genetic Information Processing > Replication and repair
